Organism: Oryza sativa Japonica Group
Source: MapMan bin assignment (MapMan store resource 541)

Genes assigned to this bin (16):
- LOC9267695 (kinesin-like protein KIN-14B)
- LOC4326167 (kinesin-like protein KIN-14C)
- LOC4342193 (kinesin-like protein KIN-14N)
- LOC4340497 (kinesin-like protein KIN-14L)
- LOC4351096 (kinesin-like protein KIN-14P)
- KIN14H (kinesin-like protein KIN-14H)
- LOC4352456 (kinesin-like protein KIN-14Q)
- KIN14I (kinesin-like protein KIN-14I)
- LOC4338710 (kinesin-like protein KIN-14J)
- LOC107278650 (pseudo histidine-containing phosphotransfer protein 5-like)
- LOC4328800 (kinesin-like protein KIN-14D)
- LOC4352796 (kinesin-like protein KIN-14R)
- LOC4332578 (kinesin-like protein KIN-14F)
- LOC_Os03g64415
- LOC4327702 (kinesin-like protein KIN-14A)
- LOC4331382 (kinesin-like protein KIN-14E)

MapMan bin: Cytoskeleton organisation > microtubular network > Kinesin microtubule-based motor protein activities > motor protein (Kinesin-14)
Identifier: 20.1.3.12
Parent bin: Cytoskeleton organisation > microtubular network > Kinesin microtubule-based motor protein activities
